One subsystem of 9685 (GEMsforTrophicLevels), a genome-scale metabolic model of Felis catus: 36 reactions and 28 genes.

- albumin + 608 ATP + 1216 H2O → 608 ADP + 63 alanine + 27 arginine + 17 asparagine + 36 aspartate + 35 cysteine + 62 glutamate + 20 glutamine + 13 glycine + 619 H+ + 16 histidine + 9 isoleucine + 64 leucine + 60 lysine + 7 methionine + 35 phenylalanine + 608 Pi + 24 proline + 28 serine + 29 threonine + 2 tryptophan + 19 tyrosine + 43 valine in the cytosol. HMR_5258, encoded by ENSFCAG00000011854.
- albumin [lysosome] + 608 ATP [lysosome] + 1216 H2O [lysosome] → 608 ADP [lysosome] + 63 alanine [lysosome] + 27 arginine [lysosome] + 17 asparagine [lysosome] + 36 aspartate [lysosome] + 35 cysteine [lysosome] + 62 glutamate [lysosome] + 20 glutamine [lysosome] + 13 glycine [lysosome] + 619 H+ [cytosol] + 16 histidine [lysosome] + 9 isoleucine [lysosome] + 64 leucine [lysosome] + 60 lysine [lysosome] + 7 methionine [lysosome] + 35 phenylalanine [lysosome] + 608 Pi [lysosome] + 24 proline [lysosome] + 28 serine [lysosome] + 29 threonine [lysosome] + 2 tryptophan [lysosome] + 19 tyrosine [lysosome] + 43 valine [lysosome]. HMR_5259, encoded by ENSFCAG00000000324 or ENSFCAG00000000845 or ENSFCAG00000001764 or ENSFCAG00000001893 or ENSFCAG00000002162 or ENSFCAG00000003642 or ENSFCAG00000003643 or ENSFCAG00000005572 or ENSFCAG00000006731 or ENSFCAG00000007389 or ENSFCAG00000007823 or ENSFCAG00000007889 or ENSFCAG00000008445 or ENSFCAG00000012198 or ENSFCAG00000015041 or ENSFCAG00000015392 or ENSFCAG00000018798 or ENSFCAG00000026406 or ENSFCAG00000027621 or ENSFCAG00000028750 or ENSFCAG00000039404 or ENSFCAG00000042596 or ENSFCAG00000044014 or ENSFCAG00000044226 or ENSFCAG00000046114.
- antichymotrypsin + 422 ATP + 844 H2O → 422 ADP + 34 alanine + 16 arginine + 19 asparagine + 25 aspartate + 3 cysteine + 29 glutamate + 17 glutamine + 16 glycine + 434 H+ + 9 histidine + 20 isoleucine + 59 leucine + 26 lysine + 14 methionine + 25 phenylalanine + 422 Pi + 16 proline + 30 serine + 29 threonine + 3 tryptophan + 9 tyrosine + 24 valine in the cytosol. HMR_5260, no gene assigned.
- antichymotrypsin + 422 ATP + 844 H2O → 422 ADP + 34 alanine + 16 arginine + 19 asparagine + 25 aspartate + 3 cysteine + 29 glutamate + 17 glutamine + 16 glycine + 434 H+ + 9 histidine + 20 isoleucine + 59 leucine + 26 lysine + 14 methionine + 25 phenylalanine + 422 Pi + 16 proline + 30 serine + 29 threonine + 3 tryptophan + 9 tyrosine + 24 valine in the lysosome. HMR_5261, encoded by ENSFCAG00000000324 or ENSFCAG00000000845 or ENSFCAG00000001764 or ENSFCAG00000001893 or ENSFCAG00000002162 or ENSFCAG00000003642 or ENSFCAG00000003643 or ENSFCAG00000005572 or ENSFCAG00000006731 or ENSFCAG00000007389 or ENSFCAG00000007823 or ENSFCAG00000007889 or ENSFCAG00000008445 or ENSFCAG00000012198 or ENSFCAG00000015041 or ENSFCAG00000015392 or ENSFCAG00000018798 or ENSFCAG00000026406 or ENSFCAG00000027621 or ENSFCAG00000028750 or ENSFCAG00000039404 or ENSFCAG00000042596 or ENSFCAG00000044014 or ENSFCAG00000044226 or ENSFCAG00000046114.
- antitrypsin + 417 ATP + 834 H2O → 417 ADP + 26 alanine + 7 arginine + 19 asparagine + 24 aspartate + 3 cysteine + 32 glutamate + 18 glutamine + 24 glycine + 432 H+ + 13 histidine + 20 isoleucine + 51 leucine + 34 lysine + 10 methionine + 27 phenylalanine + 417 Pi + 19 proline + 25 serine + 30 threonine + 3 tryptophan + 6 tyrosine + 27 valine in the cytosol. HMR_5262, no gene assigned.
- antitrypsin + 417 ATP + 834 H2O → 417 ADP + 26 alanine + 7 arginine + 19 asparagine + 24 aspartate + 3 cysteine + 32 glutamate + 18 glutamine + 24 glycine + 432 H+ + 13 histidine + 20 isoleucine + 51 leucine + 34 lysine + 10 methionine + 27 phenylalanine + 417 Pi + 19 proline + 25 serine + 30 threonine + 3 tryptophan + 6 tyrosine + 27 valine in the lysosome. HMR_5263, encoded by ENSFCAG00000000324 or ENSFCAG00000000845 or ENSFCAG00000001764 or ENSFCAG00000001893 or ENSFCAG00000002162 or ENSFCAG00000003642 or ENSFCAG00000003643 or ENSFCAG00000005572 or ENSFCAG00000006731 or ENSFCAG00000007389 or ENSFCAG00000007823 or ENSFCAG00000007889 or ENSFCAG00000008445 or ENSFCAG00000012198 or ENSFCAG00000015041 or ENSFCAG00000015392 or ENSFCAG00000018798 or ENSFCAG00000026406 or ENSFCAG00000027621 or ENSFCAG00000028750 or ENSFCAG00000039404 or ENSFCAG00000042596 or ENSFCAG00000044014 or ENSFCAG00000044226 or ENSFCAG00000046114.
- apoB100 + 4560 ATP + 9120 H2O → 4560 ADP + 275 alanine + 150 arginine + 247 asparagine + 233 aspartate + 25 cysteine + 298 glutamate + 230 glutamine + 207 glycine + 4584 H+ + 115 histidine + 285 isoleucine + 533 leucine + 357 lysine + 79 methionine + 224 phenylalanine + 4560 Pi + 171 proline + 392 serine + 300 threonine + 37 tryptophan + 151 tyrosine + 252 valine in the cytosol. HMR_5264, no gene assigned.
- apoB100 + 4560 ATP + 9120 H2O → 4560 ADP + 275 alanine + 150 arginine + 247 asparagine + 233 aspartate + 25 cysteine + 298 glutamate + 230 glutamine + 207 glycine + 4584 H+ + 115 histidine + 285 isoleucine + 533 leucine + 357 lysine + 79 methionine + 224 phenylalanine + 4560 Pi + 171 proline + 392 serine + 300 threonine + 37 tryptophan + 151 tyrosine + 252 valine in the lysosome. HMR_5265, encoded by ENSFCAG00000000324 or ENSFCAG00000000845 or ENSFCAG00000001764 or ENSFCAG00000001893 or ENSFCAG00000002162 or ENSFCAG00000003642 or ENSFCAG00000003643 or ENSFCAG00000005572 or ENSFCAG00000006731 or ENSFCAG00000007389 or ENSFCAG00000007823 or ENSFCAG00000007889 or ENSFCAG00000008445 or ENSFCAG00000012198 or ENSFCAG00000015041 or ENSFCAG00000015392 or ENSFCAG00000018798 or ENSFCAG00000026406 or ENSFCAG00000027621 or ENSFCAG00000028750 or ENSFCAG00000039404 or ENSFCAG00000042596 or ENSFCAG00000044014 or ENSFCAG00000044226 or ENSFCAG00000046114.
- apo-[ACP] + 123 ATP + 246 H2O → 123 ADP + 11 alanine + 9 arginine + asparagine + 8 aspartate + 2 cysteine + 5 glutamate + 7 glutamine + 6 glycine + 123 H+ + histidine + 4 isoleucine + 20 leucine + 4 lysine + 5 methionine + 3 phenylalanine + 123 Pi + 9 proline + 8 serine + 6 threonine + 4 tyrosine + 11 valine in the cytosol. HMR_5266, no gene assigned.
- 86 ATP + 172 H2O + mitoApo-[ACP] → 86 ADP + 3 alanine + arginine + asparagine + 13 aspartate + cysteine + 9 glutamate + 3 glutamine + 3 glycine + 100 H+ + histidine + 8 isoleucine + 10 leucine + 7 lysine + 5 methionine + 3 phenylalanine + 86 Pi + 5 proline + 3 serine + threonine + 4 tyrosine + 6 valine in the mitochondria. HMR_5267, no gene assigned.
- apoC1 + 82 ATP + 164 H2O → 82 ADP + 5 alanine + 4 arginine + asparagine + 4 aspartate + 8 glutamate + 3 glutamine + 3 glycine + 81 H+ + 4 isoleucine + 12 leucine + 9 lysine + 2 methionine + 4 phenylalanine + 82 Pi + 4 proline + 9 serine + 3 threonine + tryptophan + 7 valine in the cytosol. HMR_5268, no gene assigned.
- apoC2 + 100 ATP + 200 H2O → 100 ADP + 7 alanine + 2 arginine + asparagine + 4 aspartate + 8 glutamate + 8 glutamine + 5 glycine + 104 H+ + isoleucine + 15 leucine + 6 lysine + 3 methionine + 4 phenylalanine + 100 Pi + 5 proline + 9 serine + 10 threonine + tryptophan + 5 tyrosine + 7 valine in the cytosol. HMR_5269, no gene assigned.
- apoC3 + 98 ATP + 196 H2O → 98 ADP + 15 alanine + 4 arginine + 7 aspartate + 5 glutamate + 6 glutamine + 3 glycine + 100 H+ + histidine + 11 leucine + 6 lysine + 3 methionine + 4 phenylalanine + 98 Pi + 3 proline + 12 serine + 5 threonine + 3 tryptophan + 2 tyrosine + 9 valine in the cytosol. HMR_5270, no gene assigned.
- 2673 ATP + fibrinogen + 5346 H2O → 2673 ADP + 134 alanine + 134 arginine + 138 asparagine + 176 aspartate + 48 cysteine + 186 glutamate + 110 glutamine + 262 glycine + 2747 H+ + 62 histidine + 104 isoleucine + 166 leucine + 154 lysine + 48 methionine + 98 phenylalanine + 2673 Pi + 114 proline + 278 serine + 182 threonine + 60 tryptophan + 98 tyrosine + 122 valine in the cytosol. HMR_5271, no gene assigned.
- 2673 ATP + fibrinogen + 5346 H2O → 2673 ADP + 134 alanine + 134 arginine + 138 asparagine + 176 aspartate + 48 cysteine + 186 glutamate + 110 glutamine + 262 glycine + 2747 H+ + 62 histidine + 104 isoleucine + 166 leucine + 154 lysine + 48 methionine + 98 phenylalanine + 2673 Pi + 114 proline + 278 serine + 182 threonine + 60 tryptophan + 98 tyrosine + 122 valine in the lysosome. HMR_5272, encoded by ENSFCAG00000000324 or ENSFCAG00000000845 or ENSFCAG00000001764 or ENSFCAG00000001893 or ENSFCAG00000002162 or ENSFCAG00000003642 or ENSFCAG00000003643 or ENSFCAG00000005572 or ENSFCAG00000006731 or ENSFCAG00000007389 or ENSFCAG00000007823 or ENSFCAG00000007889 or ENSFCAG00000008445 or ENSFCAG00000012198 or ENSFCAG00000015041 or ENSFCAG00000015392 or ENSFCAG00000018798 or ENSFCAG00000026406 or ENSFCAG00000027621 or ENSFCAG00000028750 or ENSFCAG00000039404 or ENSFCAG00000042596 or ENSFCAG00000044014 or ENSFCAG00000044226 or ENSFCAG00000046114.
- 405 ATP + 810 H2O + haptoglobin → 405 ADP + 30 alanine + 9 arginine + 21 asparagine + 25 aspartate + 12 cysteine + 25 glutamate + 17 glutamine + 31 glycine + 411 H+ + 13 histidine + 18 isoleucine + 31 leucine + 35 lysine + 5 methionine + 8 phenylalanine + 405 Pi + 21 proline + 18 serine + 22 threonine + 8 tryptophan + 21 tyrosine + 36 valine in the cytosol. HMR_5273, no gene assigned.
- 405 ATP + 810 H2O + haptoglobin → 405 ADP + 30 alanine + 9 arginine + 21 asparagine + 25 aspartate + 12 cysteine + 25 glutamate + 17 glutamine + 31 glycine + 411 H+ + 13 histidine + 18 isoleucine + 31 leucine + 35 lysine + 5 methionine + 8 phenylalanine + 405 Pi + 21 proline + 18 serine + 22 threonine + 8 tryptophan + 21 tyrosine + 36 valine in the lysosome. HMR_5274, encoded by ENSFCAG00000000324 or ENSFCAG00000000845 or ENSFCAG00000001764 or ENSFCAG00000001893 or ENSFCAG00000002162 or ENSFCAG00000003642 or ENSFCAG00000003643 or ENSFCAG00000005572 or ENSFCAG00000006731 or ENSFCAG00000007389 or ENSFCAG00000007823 or ENSFCAG00000007889 or ENSFCAG00000008445 or ENSFCAG00000012198 or ENSFCAG00000015041 or ENSFCAG00000015392 or ENSFCAG00000018798 or ENSFCAG00000026406 or ENSFCAG00000027621 or ENSFCAG00000028750 or ENSFCAG00000039404 or ENSFCAG00000042596 or ENSFCAG00000044014 or ENSFCAG00000044226 or ENSFCAG00000046114.
- 809 ATP + 1618 H2O + plasminogen → 809 ADP + 37 alanine + 42 arginine + 40 asparagine + 36 aspartate + 48 cysteine + 56 glutamate + 31 glutamine + 62 glycine + 810 H+ + 24 histidine + 22 isoleucine + 48 leucine + 49 lysine + 11 methionine + 21 phenylalanine + 809 Pi + 69 proline + 56 serine + 61 threonine + 19 tryptophan + 30 tyrosine + 48 valine in the cytosol. HMR_5275, no gene assigned.
- 809 ATP + 1618 H2O + plasminogen → 809 ADP + 37 alanine + 42 arginine + 40 asparagine + 36 aspartate + 48 cysteine + 56 glutamate + 31 glutamine + 62 glycine + 810 H+ + 24 histidine + 22 isoleucine + 48 leucine + 49 lysine + 11 methionine + 21 phenylalanine + 809 Pi + 69 proline + 56 serine + 61 threonine + 19 tryptophan + 30 tyrosine + 48 valine in the lysosome. HMR_5276, encoded by ENSFCAG00000000324 or ENSFCAG00000000845 or ENSFCAG00000001764 or ENSFCAG00000001893 or ENSFCAG00000002162 or ENSFCAG00000003642 or ENSFCAG00000003643 or ENSFCAG00000005572 or ENSFCAG00000006731 or ENSFCAG00000007389 or ENSFCAG00000007823 or ENSFCAG00000007889 or ENSFCAG00000008445 or ENSFCAG00000012198 or ENSFCAG00000015041 or ENSFCAG00000015392 or ENSFCAG00000018798 or ENSFCAG00000026406 or ENSFCAG00000027621 or ENSFCAG00000028750 or ENSFCAG00000039404 or ENSFCAG00000042596 or ENSFCAG00000044014 or ENSFCAG00000044226 or ENSFCAG00000046114.
- 621 ATP + 1242 H2O + prothrombin → 621 ADP + 42 alanine + 44 arginine + 25 asparagine + 35 aspartate + 26 cysteine + 51 glutamate + 26 glutamine + 49 glycine + 634 H+ + 13 histidine + 22 isoleucine + 51 leucine + 29 lysine + 9 methionine + 21 phenylalanine + 621 Pi + 33 proline + 38 serine + 36 threonine + 14 tryptophan + 21 tyrosine + 37 valine in the cytosol. HMR_5277, no gene assigned.
- 621 ATP + 1242 H2O + prothrombin → 621 ADP + 42 alanine + 44 arginine + 25 asparagine + 35 aspartate + 26 cysteine + 51 glutamate + 26 glutamine + 49 glycine + 634 H+ + 13 histidine + 22 isoleucine + 51 leucine + 29 lysine + 9 methionine + 21 phenylalanine + 621 Pi + 33 proline + 38 serine + 36 threonine + 14 tryptophan + 21 tyrosine + 37 valine in the lysosome. HMR_5278, encoded by ENSFCAG00000000324 or ENSFCAG00000000845 or ENSFCAG00000001764 or ENSFCAG00000001893 or ENSFCAG00000002162 or ENSFCAG00000003642 or ENSFCAG00000003643 or ENSFCAG00000005572 or ENSFCAG00000006731 or ENSFCAG00000007389 or ENSFCAG00000007823 or ENSFCAG00000007889 or ENSFCAG00000008445 or ENSFCAG00000012198 or ENSFCAG00000015041 or ENSFCAG00000015392 or ENSFCAG00000018798 or ENSFCAG00000026406 or ENSFCAG00000027621 or ENSFCAG00000028750 or ENSFCAG00000039404 or ENSFCAG00000042596 or ENSFCAG00000044014 or ENSFCAG00000044226 or ENSFCAG00000046114.
- [apotransferin] + 697 ATP + 1394 H2O → 697 ADP + 61 alanine + 27 arginine + 34 asparagine + 45 aspartate + 40 cysteine + 42 glutamate + 17 glutamine + 52 glycine + 699 H+ + 19 histidine + 15 isoleucine + 65 leucine + 58 lysine + 10 methionine + 28 phenylalanine + 697 Pi + 32 proline + 41 serine + 30 threonine + 8 tryptophan + 26 tyrosine + 48 valine in the cytosol. HMR_5279, no gene assigned.
- [apotransferin] + 697 ATP + 1394 H2O → 697 ADP + 61 alanine + 27 arginine + 34 asparagine + 45 aspartate + 40 cysteine + 42 glutamate + 17 glutamine + 52 glycine + 699 H+ + 19 histidine + 15 isoleucine + 65 leucine + 58 lysine + 10 methionine + 28 phenylalanine + 697 Pi + 32 proline + 41 serine + 30 threonine + 8 tryptophan + 26 tyrosine + 48 valine in the lysosome. HMR_5280, encoded by ENSFCAG00000000324 or ENSFCAG00000000845 or ENSFCAG00000001764 or ENSFCAG00000001893 or ENSFCAG00000002162 or ENSFCAG00000003642 or ENSFCAG00000003643 or ENSFCAG00000005572 or ENSFCAG00000006731 or ENSFCAG00000007389 or ENSFCAG00000007823 or ENSFCAG00000007889 or ENSFCAG00000008445 or ENSFCAG00000012198 or ENSFCAG00000015041 or ENSFCAG00000015392 or ENSFCAG00000018798 or ENSFCAG00000026406 or ENSFCAG00000027621 or ENSFCAG00000028750 or ENSFCAG00000039404 or ENSFCAG00000042596 or ENSFCAG00000044014 or ENSFCAG00000044226 or ENSFCAG00000046114.
- apoE + 316 ATP + 632 H2O → 316 ADP + 39 alanine + 34 arginine + asparagine + 11 aspartate + 2 cysteine + 40 glutamate + 32 glutamine + 18 glycine + 320 H+ + 2 histidine + 2 isoleucine + 41 leucine + 13 lysine + 8 methionine + 4 phenylalanine + 316 Pi + 8 proline + 14 serine + 12 threonine + 8 tryptophan + 4 tyrosine + 24 valine in the cytosol. HMR_5281, no gene assigned.
- apoE + 316 ATP + 632 H2O → 316 ADP + 39 alanine + 34 arginine + asparagine + 11 aspartate + 2 cysteine + 40 glutamate + 32 glutamine + 18 glycine + 320 H+ + 2 histidine + 2 isoleucine + 41 leucine + 13 lysine + 8 methionine + 4 phenylalanine + 316 Pi + 8 proline + 14 serine + 12 threonine + 8 tryptophan + 4 tyrosine + 24 valine in the lysosome. HMR_5282, encoded by ENSFCAG00000000324 or ENSFCAG00000000845 or ENSFCAG00000001764 or ENSFCAG00000001893 or ENSFCAG00000002162 or ENSFCAG00000003642 or ENSFCAG00000003643 or ENSFCAG00000005572 or ENSFCAG00000006731 or ENSFCAG00000007389 or ENSFCAG00000007823 or ENSFCAG00000007889 or ENSFCAG00000008445 or ENSFCAG00000012198 or ENSFCAG00000015041 or ENSFCAG00000015392 or ENSFCAG00000018798 or ENSFCAG00000026406 or ENSFCAG00000027621 or ENSFCAG00000028750 or ENSFCAG00000039404 or ENSFCAG00000042596 or ENSFCAG00000044014 or ENSFCAG00000044226 or ENSFCAG00000046114.
- apoA1 + 266 ATP + 532 H2O → 266 ADP + 23 alanine + 17 arginine + 5 asparagine + 16 aspartate + 30 glutamate + 19 glutamine + 11 glycine + 273 H+ + 6 histidine + 41 leucine + 22 lysine + 4 methionine + 8 phenylalanine + 266 Pi + 10 proline + 16 serine + 12 threonine + 5 tryptophan + 7 tyrosine + 15 valine in the cytosol. HMR_5283, no gene assigned.
- apoA1 + 266 ATP + 532 H2O → 266 ADP + 23 alanine + 17 arginine + 5 asparagine + 16 aspartate + 30 glutamate + 19 glutamine + 11 glycine + 273 H+ + 6 histidine + 41 leucine + 22 lysine + 4 methionine + 8 phenylalanine + 266 Pi + 10 proline + 16 serine + 12 threonine + 5 tryptophan + 7 tyrosine + 15 valine in the lysosome. HMR_5284, encoded by ENSFCAG00000000324 or ENSFCAG00000000845 or ENSFCAG00000001764 or ENSFCAG00000001893 or ENSFCAG00000002162 or ENSFCAG00000003642 or ENSFCAG00000003643 or ENSFCAG00000005572 or ENSFCAG00000006731 or ENSFCAG00000007389 or ENSFCAG00000007823 or ENSFCAG00000007889 or ENSFCAG00000008445 or ENSFCAG00000012198 or ENSFCAG00000015041 or ENSFCAG00000015392 or ENSFCAG00000018798 or ENSFCAG00000026406 or ENSFCAG00000027621 or ENSFCAG00000028750 or ENSFCAG00000039404 or ENSFCAG00000042596 or ENSFCAG00000044014 or ENSFCAG00000044226 or ENSFCAG00000046114.
- 284 ATP + 568 H2O + STAR → 284 ADP + 21 alanine + 20 arginine + 11 asparagine + 10 aspartate + 5 cysteine + 22 glutamate + 17 glutamine + 21 glycine + 277 H+ + 6 histidine + 10 isoleucine + 31 leucine + 19 lysine + 12 methionine + 6 phenylalanine + 284 Pi + 12 proline + 20 serine + 12 threonine + 5 tryptophan + 4 tyrosine + 21 valine in the lysosome. HMR_5285, encoded by ENSFCAG00000000324 or ENSFCAG00000000845 or ENSFCAG00000001764 or ENSFCAG00000001893 or ENSFCAG00000002162 or ENSFCAG00000003642 or ENSFCAG00000003643 or ENSFCAG00000005572 or ENSFCAG00000006731 or ENSFCAG00000007389 or ENSFCAG00000007823 or ENSFCAG00000007889 or ENSFCAG00000008445 or ENSFCAG00000012198 or ENSFCAG00000015041 or ENSFCAG00000015392 or ENSFCAG00000018798 or ENSFCAG00000026406 or ENSFCAG00000027621 or ENSFCAG00000028750 or ENSFCAG00000039404 or ENSFCAG00000042596 or ENSFCAG00000044014 or ENSFCAG00000044226 or ENSFCAG00000046114.
- 192 ATP + GM2A + 384 H2O → 192 ADP + 10 alanine + 4 arginine + 3 asparagine + 9 aspartate + 8 cysteine + 11 glutamate + 4 glutamine + 13 glycine + 197 H+ + 3 histidine + 12 isoleucine + 28 leucine + 11 lysine + 4 methionine + 5 phenylalanine + 192 Pi + 19 proline + 20 serine + 10 threonine + 3 tryptophan + 4 tyrosine + 12 valine in the lysosome. HMR_5286, encoded by ENSFCAG00000000324 or ENSFCAG00000000845 or ENSFCAG00000001764 or ENSFCAG00000001893 or ENSFCAG00000002162 or ENSFCAG00000003642 or ENSFCAG00000003643 or ENSFCAG00000005572 or ENSFCAG00000006731 or ENSFCAG00000007389 or ENSFCAG00000007823 or ENSFCAG00000007889 or ENSFCAG00000008445 or ENSFCAG00000012198 or ENSFCAG00000015041 or ENSFCAG00000015392 or ENSFCAG00000018798 or ENSFCAG00000026406 or ENSFCAG00000027621 or ENSFCAG00000028750 or ENSFCAG00000039404 or ENSFCAG00000042596 or ENSFCAG00000044014 or ENSFCAG00000044226 or ENSFCAG00000046114.
- apocytochrome-C + 324 ATP + 648 H2O → 324 ADP + 38 alanine + 23 arginine + 5 asparagine + 14 aspartate + 6 cysteine + 15 glutamate + 7 glutamine + 28 glycine + 316 H+ + 10 histidine + 6 isoleucine + 37 leucine + 14 lysine + 14 methionine + 10 phenylalanine + 324 Pi + 26 proline + 25 serine + 10 threonine + 3 tryptophan + 14 tyrosine + 20 valine in the lysosome. HMR_5287, encoded by ENSFCAG00000000324 or ENSFCAG00000000845 or ENSFCAG00000001764 or ENSFCAG00000001893 or ENSFCAG00000002162 or ENSFCAG00000003642 or ENSFCAG00000003643 or ENSFCAG00000005572 or ENSFCAG00000006731 or ENSFCAG00000007389 or ENSFCAG00000007823 or ENSFCAG00000007889 or ENSFCAG00000008445 or ENSFCAG00000012198 or ENSFCAG00000015041 or ENSFCAG00000015392 or ENSFCAG00000018798 or ENSFCAG00000026406 or ENSFCAG00000027621 or ENSFCAG00000028750 or ENSFCAG00000039404 or ENSFCAG00000042596 or ENSFCAG00000044014 or ENSFCAG00000044226 or ENSFCAG00000046114.
- 349 ATP + glycogenin + 698 H2O → 349 ADP + 22 alanine + 12 arginine + 12 asparagine + 26 aspartate + 6 cysteine + 15 glutamate + 14 glutamine + 18 glycine + 360 H+ + 9 histidine + 12 isoleucine + 39 leucine + 18 lysine + 8 methionine + 20 phenylalanine + 349 Pi + 15 proline + 31 serine + 25 threonine + 7 tryptophan + 13 tyrosine + 28 valine in the cytosol. HMR_5288 (EC 4.2.1.134), encoded by ENSFCAG00000014221 or ENSFCAG00000040650. PMID 10395894, 10721716, 15489334, 8602861, 8661012.
- 467 ATP + 934 H2O + PPARA → 467 ADP + 31 alanine + 19 arginine + 19 asparagine + 27 aspartate + 19 cysteine + 34 glutamate + 16 glutamine + 28 glycine + 476 H+ + 13 histidine + 29 isoleucine + 47 leucine + 33 lysine + 15 methionine + 22 phenylalanine + 467 Pi + 20 proline + 37 serine + 18 threonine + 14 tyrosine + 27 valine in the lysosome. HMR_5289, encoded by ENSFCAG00000000324 or ENSFCAG00000000845 or ENSFCAG00000001764 or ENSFCAG00000001893 or ENSFCAG00000002162 or ENSFCAG00000003642 or ENSFCAG00000003643 or ENSFCAG00000005572 or ENSFCAG00000006731 or ENSFCAG00000007389 or ENSFCAG00000007823 or ENSFCAG00000007889 or ENSFCAG00000008445 or ENSFCAG00000012198 or ENSFCAG00000015041 or ENSFCAG00000015392 or ENSFCAG00000018798 or ENSFCAG00000026406 or ENSFCAG00000027621 or ENSFCAG00000028750 or ENSFCAG00000039404 or ENSFCAG00000042596 or ENSFCAG00000044014 or ENSFCAG00000044226 or ENSFCAG00000046114.
- apoB48 + 4562 ATP + 9124 H2O → 4562 ADP + 276 alanine + 150 arginine + 245 asparagine + 234 aspartate + 24 cysteine + 297 glutamate + 231 glutamine + 207 glycine + 4587 H+ + 114 histidine + 287 isoleucine + 536 leucine + 356 lysine + 79 methionine + 224 phenylalanine + 4562 Pi + 171 proline + 393 serine + 299 threonine + 37 tryptophan + 153 tyrosine + 250 valine in the lysosome. HMR_5290, encoded by ENSFCAG00000000324 or ENSFCAG00000000845 or ENSFCAG00000001764 or ENSFCAG00000001893 or ENSFCAG00000002162 or ENSFCAG00000003642 or ENSFCAG00000003643 or ENSFCAG00000005572 or ENSFCAG00000006731 or ENSFCAG00000007389 or ENSFCAG00000007823 or ENSFCAG00000007889 or ENSFCAG00000008445 or ENSFCAG00000012198 or ENSFCAG00000015041 or ENSFCAG00000015392 or ENSFCAG00000018798 or ENSFCAG00000026406 or ENSFCAG00000027621 or ENSFCAG00000028750 or ENSFCAG00000039404 or ENSFCAG00000042596 or ENSFCAG00000044014 or ENSFCAG00000044226 or ENSFCAG00000046114.
- 474 ATP + 948 H2O + LPL → 474 ADP + 34 alanine + 22 arginine + 20 asparagine + 22 aspartate + 10 cysteine + 31 glutamate + 13 glutamine + 32 glycine + 470 H+ + 16 histidine + 25 isoleucine + 38 leucine + 35 lysine + 7 methionine + 21 phenylalanine + 474 Pi + 20 proline + 43 serine + 25 threonine + 9 tryptophan + 17 tyrosine + 35 valine in the lysosome. HMR_5291, no gene assigned.
- 104 ATP + 208 H2O + thioredoxin → 104 ADP + 8 alanine + 3 asparagine + 7 aspartate + 5 cysteine + 10 glutamate + 5 glutamine + 5 glycine + 109 H+ + histidine + 4 isoleucine + 6 leucine + 12 lysine + 3 methionine + 9 phenylalanine + 104 Pi + 3 proline + 7 serine + 4 threonine + tryptophan + tyrosine + 11 valine in the cytosol. HMR_9817, no gene assigned.
- 165 ATP + 330 H2O + mitothioredoxin → 165 ADP + 11 alanine + 9 arginine + 4 asparagine + 12 aspartate + 3 cysteine + 6 glutamate + 10 glutamine + 10 glycine + 163 H+ + 3 histidine + 9 isoleucine + 15 leucine + 11 lysine + 4 methionine + 6 phenylalanine + 165 Pi + 12 proline + 8 serine + 12 threonine + 2 tryptophan + 2 tyrosine + 17 valine in the cytosol. HMR_9818, no gene assigned.

Genes: ENSFCAG00000011854, ENSFCAG00000000324, ENSFCAG00000000845, ENSFCAG00000001764, ENSFCAG00000001893, ENSFCAG00000002162, ENSFCAG00000003642, ENSFCAG00000003643, ENSFCAG00000005572, ENSFCAG00000006731, ENSFCAG00000007389, ENSFCAG00000007823, ENSFCAG00000007889, ENSFCAG00000008445, ENSFCAG00000012198, ENSFCAG00000015041, ENSFCAG00000015392, ENSFCAG00000018798, ENSFCAG00000026406, ENSFCAG00000027621, ENSFCAG00000028750, ENSFCAG00000039404, ENSFCAG00000042596, ENSFCAG00000044014, ENSFCAG00000044226, ENSFCAG00000046114, ENSFCAG00000014221, ENSFCAG00000040650

Subsystem: Protein degradation